# Pyruvate metabolism - Medicago truncatula (barrel medic)
KEGG pathway mtr00620
Organism: Medicago truncatula (barrel medic) (Eukaryotes > Plants > Eudicots > Pea family)
Derived from the reference map by orthology, which does not show that the pathway is active here.
Class: Metabolism > Carbohydrate metabolism

[C4-dicarboxylic acid cycle, NADP - malic enzyme type (module M00172, complete in this genome)]
1. Phosphoenolpyruvate => Oxaloacetate. Orthophosphate + Oxaloacetate <=> H2O + Phosphoenolpyruvate + CO2 (R00345, EC 4.1.1.31). Catalysed by phosphoenolpyruvate carboxylase: 11405385, 11407264, 11409065, 11413239, 25479382, 25502534.
2. Oxaloacetate <=> (S)-Malate. (S)-Malate + NADP+ <=> Oxaloacetate + NADPH + H+ (R00343, EC 1.1.1.82). Catalysed by malate dehydrogenase (NADP+): 25484827.
3. (S)-Malate <=> Pyruvate + CO2. (S)-Malate + NADP+ <=> Pyruvate + CO2 + NADPH + H+ (R00216, EC 1.1.1.40). Catalysed by malate dehydrogenase (oxaloacetate-decarboxylating)(NADP+): 11412374, 11419897, 11434761, 25490143.
4. Pyruvate <=> Phosphoenolpyruvate. ATP + Pyruvate + Orthophosphate <=> AMP + Phosphoenolpyruvate + Diphosphate (R00206, EC 2.7.9.1). Catalysed by pyruvate, orthophosphate dikinase: 11417770, 120580162.

[Pyruvate oxidation, pyruvate => acetyl-CoA (module M00307, complete in this genome)]
1. Pyruvate + Thiamin diphosphate => 2-(alpha-Hydroxyethyl)thiamine diphosphate. Pyruvate + Thiamin diphosphate <=> 2-(alpha-Hydroxyethyl)thiamine diphosphate + CO2 (R00014, EC 1.2.4.1). Catalysed by pyruvate dehydrogenase E1 component subunit alpha: 11414398, 11416624, 25500614; pyruvate dehydrogenase E1 component subunit beta: 11411402, 11442185, 120577439.
2. 2-(alpha-Hydroxyethyl)thiamine diphosphate + Enzyme N6-(lipoyl)lysine <=> [Dihydrolipoyllysine-residue acetyltransferase] S-acetyldihydrolipoyllysine + Thiamin diphosphate (R03270, EC 1.2.4.1). Catalysed by pyruvate dehydrogenase E1 component subunit alpha: 11414398, 11416624, 25500614; pyruvate dehydrogenase E1 component subunit beta: 11411402, 11442185, 120577439.
3. [Dihydrolipoyllysine-residue acetyltransferase] S-acetyldihydrolipoyllysine <=> Acetyl-CoA + Enzyme N6-(dihydrolipoyl)lysine. Acetyl-CoA + Enzyme N6-(dihydrolipoyl)lysine <=> CoA + [Dihydrolipoyllysine-residue acetyltransferase] S-acetyldihydrolipoyllysine (R02569, EC 2.3.1.12). Catalysed by pyruvate dehydrogenase E2 component (dihydrolipoyllysine-residue acetyltransferase): 11423972, 25484885, 25484957, 25485515.
  Alternative to steps 1-3: Pyruvate => Acetyl-CoA. Pyruvate + CoA + NAD+ <=> Acetyl-CoA + CO2 + NADH + H+ (R00209, EC 1.2.1.104). Catalysed by pyruvate dehydrogenase E1 component subunit alpha: 11414398, 11416624, 25500614; pyruvate dehydrogenase E1 component subunit beta: 11411402, 11442185, 120577439; dihydrolipoyl dehydrogenase: 11408806, 11422305, 25494137; pyruvate dehydrogenase E2 component (dihydrolipoyllysine-residue acetyltransferase): 11423972, 25484885, 25484957, 25485515.
4. Enzyme N6-(dihydrolipoyl)lysine <=> Enzyme N6-(lipoyl)lysine. Enzyme N6-(dihydrolipoyl)lysine + NAD+ <=> Enzyme N6-(lipoyl)lysine + NADH + H+ (R07618, EC 1.8.1.4). Catalysed by dihydrolipoyl dehydrogenase: 11408806, 11422305, 25494137.

[Further reactions]
  Oxaloacetate <=> (S)-Malate. (S)-Malate + NAD+ <=> Oxaloacetate + NADH + H+ (R00342, EC 1.1.1.37). Catalysed by malate dehydrogenase: 11430390, 11436578, 25484448; malate dehydrogenase: 11405683, 11420535, 120580136, 25502524.
  Phosphoenolpyruvate => Pyruvate. ATP + Pyruvate <=> ADP + Phosphoenolpyruvate (R00200, EC 2.7.1.40). Catalysed by pyruvate kinase: 11419730, 11429725, 11431881, 11435634, 11440906, 11446186, 25484474, 25484886, 25485305, 25495079, 25496020, 25499373.
  Acetyl phosphate => Acetate. Acetyl phosphate + H2O <=> Acetate + Orthophosphate (R00317, EC 3.6.1.7). Catalysed by acylphosphatase: 25483971.
  Acetate <=> Acetyl adenylate. ATP + Acetate <=> Diphosphate + Acetyl adenylate (R00316, EC 6.2.1.1). Catalysed by acetyl-CoA synthetase: 11437257; acetate/butyrate---CoA ligase: 11422889, 25486581.
  Acetyl adenylate <=> Acetyl-CoA. Acetyl adenylate + CoA <=> AMP + Acetyl-CoA (R00236, EC 6.2.1.1). Catalysed by acetyl-CoA synthetase: 11437257; acetate/butyrate---CoA ligase: 11422889, 25486581.
  Acetyl-CoA => Acetoacetyl-CoA. 2 Acetyl-CoA <=> CoA + Acetoacetyl-CoA (R00238, EC 2.3.1.9). Catalysed by acetyl-CoA C-acetyltransferase: 11424070, 25481093, 25494326.
  Acetyl-CoA => (S)-Malate. (S)-Malate + CoA <=> Acetyl-CoA + H2O + Glyoxylate (R00472, EC 2.3.3.9). Catalysed by malate synthase: 25500778.
  (S)-Malate <=> Pyruvate. (S)-Malate + NAD+ <=> Pyruvate + CO2 + NADH + H+ (R00214, EC 1.1.1.39). Catalysed by malate dehydrogenase (decarboxylating): 11420682, 11433166, 11446923.
  Acetyl-CoA => Malonyl-CoA. ATP + Acetyl-CoA + HCO3- <=> ADP + Orthophosphate + Malonyl-CoA (R00742, EC 6.4.1.2). Catalysed by acetyl-CoA carboxylase, biotin carboxylase subunit: 11442175; acetyl-CoA carboxylase carboxyl transferase subunit alpha: 25498718; acetyl-CoA carboxylase biotin carboxyl carrier protein: 11414487, 11420469, 11442359; acetyl-CoA carboxylase / biotin carboxylase 1: 25489411, 25489412.
  Acetyl-CoA => alpha-Isopropylmalate. alpha-Isopropylmalate + CoA <=> Acetyl-CoA + 3-Methyl-2-oxobutanoic acid + H2O (R01213, EC 2.3.3.13). Catalysed by 2-isopropylmalate synthase: 11445801, 25497889.
  (R)-Lactate => Pyruvate. (R)-Lactate + 2 Ferricytochrome c <=> Pyruvate + 2 Ferrocytochrome c + 2 H+ (R00197, EC 1.1.2.4). Catalysed by D-lactate dehydrogenase (cytochrome): 25499538.
  Oxaloacetate <=> Phosphoenolpyruvate. ATP + Oxaloacetate <=> ADP + Phosphoenolpyruvate + CO2 (R00341, EC 4.1.1.49). Catalysed by phosphoenolpyruvate carboxykinase (ATP): 11433679, 25495006, 25501396.
  Phosphoenolpyruvate => Pyruvate. Nucleoside triphosphate + Pyruvate <=> NDP + Phosphoenolpyruvate (R02320, EC 2.7.1.40). Catalysed by pyruvate kinase: 11419730, 11429725, 11431881, 11435634, 11440906, 11446186, 25484474, 25484886, 25485305, 25495079, 25496020, 25499373.
  (S)-Malate <=> Fumarate. (S)-Malate <=> Fumarate + H2O (R01082, EC 4.2.1.2). Catalysed by fumarate hydratase, class II: 11428376.
  (S)-Lactate <=> Pyruvate. (S)-Lactate + NAD+ <=> Pyruvate + NADH + H+ (R00703, EC 1.1.1.27). Catalysed by L-lactate dehydrogenase: 11406365, 11427630.
  Ethanol <=> Acetaldehyde. Ethanol + NADP+ <=> Acetaldehyde + NADPH + H+ (R00746, EC 1.1.1.2). Catalysed by alcohol dehydrogenase (NADP+): 11407540, 11411585, 11419261, 11428103, 25498586, 25501526, 25501528.
  Acetaldehyde <=> Acetate. Acetaldehyde + NAD+ + H2O <=> Acetate + NADH + H+ (R00710, EC 1.2.1.3). Catalysed by aldehyde dehydrogenase (NAD+): 11411505, 11413753, 11433409, 11441005, 11443205, 25482459, 25489543, 25492569, 25501312; aldehyde dehydrogenase family 7 member A1: 11437741.
  Ethanol <=> Acetaldehyde. Ethanol + NAD+ <=> Acetaldehyde + NADH + H+ (R00754, EC 1.1.1.1). Catalysed by alcohol dehydrogenase: 11408667, 11416936, 11422221; S-(hydroxymethyl)glutathione dehydrogenase / alcohol dehydrogenase: 11425223, 11431241, 11432074, 11435196, 11435949, 11435950, 25479300, 25484194; alcohol dehydrogenase class-P: 11411514, 11422713, 25489766.
  (R)-S-Lactoylglutathione => (R)-Lactate. (R)-S-Lactoylglutathione + H2O <=> Glutathione + (R)-Lactate (R01736, EC 3.1.2.6). Catalysed by hydroxyacylglutathione hydrolase: 11405773, 11412966, 11435250.
  Methylglyoxal => (R)-Lactate. (R)-Lactate <=> Methylglyoxal + H2O (R09796, EC 4.2.1.130). Catalysed by D-lactate dehydratase: 11411229.
  (R)-S-Lactoylglutathione <=> Methylglyoxal. (R)-S-Lactoylglutathione <=> Glutathione + Methylglyoxal (R02530, EC 4.4.1.5). Catalysed by lactoylglutathione lyase: 11416731, 11435581, 11435801, 11439567, 11443915, 25486173, 25490126, 25492393.

[Compounds on the reference map, across all species]
Pyruvate; Acetyl-CoA; Acetate; Oxaloacetate; Succinate; Formate; Thiamin diphosphate; Phosphoenolpyruvate; Malonyl-CoA; Acetaldehyde; Fumarate; (S)-Malate; (S)-Lactate; Acetyl phosphate; (R)-Lactate; Acetoacetyl-CoA; (S)-Lactaldehyde; Ethanol; Methylglyoxal; (R)-Lactaldehyde; (R)-2-Hydroxybutane-1,2,4-tricarboxylate; (R)-2-Ethylmalate; alpha-Isopropylmalate; Acetylenedicarboxylate; (R)-S-Lactoylglutathione; 2-Hydroxyethylenedicarboxylate; 2-(alpha-Hydroxyethyl)thiamine diphosphate; Acetyl adenylate; 2-Propylmalate; Enzyme N6-(lipoyl)lysine; Enzyme N6-(dihydrolipoyl)lysine; [Dihydrolipoyllysine-residue acetyltransferase] S-acetyldihydrolipoyllysine

[Modules complete in this genome]
  C4-dicarboxylic acid cycle, NADP - malic enzyme type (M00172)
  CAM (Crassulacean acid metabolism), dark (M00168)
  Pyruvate oxidation, pyruvate => acetyl-CoA (M00307)
  CAM (Crassulacean acid metabolism), light (M00169)

[Related pathways]
  Glycolysis / Gluconeogenesis; Citrate cycle (TCA cycle); Fatty acid biosynthesis; Alanine, aspartate and glutamate metabolism; Glycine, serine and threonine metabolism; Valine, leucine and isoleucine biosynthesis; Lysine biosynthesis; Glyoxylate and dicarboxylate metabolism; Propanoate metabolism; Butanoate metabolism; Nicotinate and nicotinamide metabolism
